AGORA2 Klebsiella pneumoniae CHS153: Pyruvate metabolism
Organism: Klebsiella pneumoniae CHS153
27 reactions and 43 genes.
Reactions are grouped by the subsystem they have in other AGORA2 strains.

- Aminoacetaldehyde + Water + Nicotinamide adenine dinucleotide ⇌ Glycine + 2 proton + Nicotinamide adenine dinucleotide - reduced in the cytoplasm. aldehyde dehydrogenase (aminoacetaldehyde, nad[c]) (EC 1.2.1.3), encoded by Klebsiella_pneumoniae_CHS153__.RAST.CDS.1400 or Klebsiella_pneumoniae_CHS153__.RAST.CDS.4171 or Klebsiella_pneumoniae_CHS153__.RAST.CDS.4537. MetaNetX MNXR27865.
- (R)-Acetoin + Nicotinamide adenine dinucleotide → Diacetyl + proton + Nicotinamide adenine dinucleotide - reduced in the cytoplasm. acetoin dehydrogenase (EC 1.1.1.5), encoded by Klebsiella_pneumoniae_CHS153__.RAST.CDS.2991. MetaNetX MNXR15024.
- Carbon dioxide + Nicotinamide adenine dinucleotide - reduced + Succinyl-CoA → 2-Oxoglutarate + Coenzyme A + Nicotinamide adenine dinucleotide in the cytoplasm. 2-Oxogluterate synthase (EC 1.2.4.2, 1.8.1.4, 2.3.1.61), encoded by Klebsiella_pneumoniae_CHS153__.RAST.CDS.1190 or Klebsiella_pneumoniae_CHS153__.RAST.CDS.1189. MetaNetX MNXR595.
- D-Glyceraldehyde + proton + Nicotinamide adenine dinucleotide - reduced ⇌ Glycerol + Nicotinamide adenine dinucleotide in the cytoplasm. alcohol dehydrogenase (glycerol) (EC 1.1.1.1), encoded by Klebsiella_pneumoniae_CHS153__.RAST.CDS.2775 or Klebsiella_pneumoniae_CHS153__.RAST.CDS.5287 or Klebsiella_pneumoniae_CHS153__.RAST.CDS.5126 or Klebsiella_pneumoniae_CHS153__.RAST.CDS.2669 or Klebsiella_pneumoniae_CHS153__.RAST.CDS.3142 or Klebsiella_pneumoniae_CHS153__.RAST.CDS.152. MetaNetX MNXR68334.
- Water + (S)-lactaldehyde + Nicotinamide adenine dinucleotide → 2 proton + L-lactate + Nicotinamide adenine dinucleotide - reduced in the cytoplasm. Lactaldehyde Dehydrogenase (EC 1.2.1.22), encoded by Klebsiella_pneumoniae_CHS153__.RAST.CDS.2190 or Klebsiella_pneumoniae_CHS153__.RAST.CDS.306. Rhea 14280; KEGG R01446; MetaNetX MNXR101018.
- 2 Ferricytochrome c + L-lactate → 2 Ferrocytochrome C + 2 proton + Pyruvate in the cytoplasm. L-Lactate dehydrogenase, irreversible, encoded by Klebsiella_pneumoniae_CHS153__.RAST.CDS.148 or Klebsiella_pneumoniae_CHS153__.RAST.CDS.3080 or Klebsiella_pneumoniae_CHS153__.RAST.CDS.5212.
- D-lactate + Nicotinamide adenine dinucleotide ⇌ proton + Nicotinamide adenine dinucleotide - reduced + Pyruvate in the cytoplasm. D-Lactate Dehydrogenase (EC 1.1.1.28), encoded by Klebsiella_pneumoniae_CHS153__.RAST.CDS.3665 or Klebsiella_pneumoniae_CHS153__.RAST.CDS.351. Rhea 16372; KEGG R00704; MetaNetX MNXR101037.
- Coenzyme A + Pyruvate → Acetyl-CoA + Formate in the cytoplasm. pyruvate formate lyase (EC 2.3.1.54), encoded by Klebsiella_pneumoniae_CHS153__.RAST.CDS.3245 or Klebsiella_pneumoniae_CHS153__.RAST.CDS.4060 or Klebsiella_pneumoniae_CHS153__.RAST.CDS.1071 or Klebsiella_pneumoniae_CHS153__.RAST.CDS.944 or Klebsiella_pneumoniae_CHS153__.RAST.CDS.1070 or Klebsiella_pneumoniae_CHS153__.RAST.CDS.945. MetaNetX MNXR4175.
- Acetaldehyde + Coenzyme A + Nicotinamide adenine dinucleotide ⇌ Acetyl-CoA + proton + Nicotinamide adenine dinucleotide - reduced in the cytoplasm. acetaldehyde dehydrogenase (acetylating) (EC 1.2.1.10), encoded by Klebsiella_pneumoniae_CHS153__.RAST.CDS.3891 or Klebsiella_pneumoniae_CHS153__.RAST.CDS.3142. MetaNetX MNXR353.
- Acetyl-CoA + Carboxybiotin-carboxyl-carrier protein → Holocarboxylase (biotin covalent bound to Lys residue of apoC) + Malonyl-CoA in the cytoplasm. Acetyl-CoA:carbon-dioxide ligase (ADP-forming) (EC 6.4.1.2), encoded by Klebsiella_pneumoniae_CHS153__.RAST.CDS.2129 and Klebsiella_pneumoniae_CHS153__.RAST.CDS.3809. MetaNetX MNXR48676.
- Acetyl-CoA + Carbon dioxide + Reduced ferredoxin ⇌ Coenzyme A + Oxidized ferredoxin + proton + Pyruvate in the cytoplasm. Pyruvate-flavodoxin oxidoreductase (EC 1.2.7.-) (EC 1.2.7.1), encoded by Klebsiella_pneumoniae_CHS153__.RAST.CDS.354. MetaNetX MNXR84837.
- Water + Pyruvate + Ubiquinone-8 → Acetate + Carbon dioxide + Ubiquinol-8 in the cytoplasm. pyruvate oxidase (EC 1.2.2.2), encoded by Klebsiella_pneumoniae_CHS153__.RAST.CDS.972. MetaNetX MNXR55841.
- Acetate + ATP ⇌ Acetyl phosphate + ADP in the cytoplasm. acetate kinase (EC 2.7.2.1), encoded by Klebsiella_pneumoniae_CHS153__.RAST.CDS.3789 or Klebsiella_pneumoniae_CHS153__.RAST.CDS.3246. MetaNetX MNXR390.
- Acetyl phosphate + Water → Acetate + proton + hydrogenphosphate in the cytoplasm. acylphosphatase (2) (EC 3.6.1.7), encoded by Klebsiella_pneumoniae_CHS153__.RAST.CDS.881. MetaNetX MNXR461.
- Acetyl-CoA + hydrogenphosphate ⇌ Acetyl phosphate + Coenzyme A in the cytoplasm. phosphotransacetylase (EC 2.3.1.8), encoded by Klebsiella_pneumoniae_CHS153__.RAST.CDS.3790. MetaNetX MNXR4502.
- proton + Pyruvate → Acetaldehyde + Carbon dioxide in the cytoplasm. pyruvate decarboxylase (EC 4.1.1.1), encoded by Klebsiella_pneumoniae_CHS153__.RAST.CDS.3844. MetaNetX MNXR4550.
- Formate + proton → Carbon dioxide + Hydrogen in the cytoplasm. Formate-hydrogen lyase (EC 1.2.1.2, 1.12.1.2), no gene assigned. MetaNetX MNXR68996.
- L-lactate + Ubiquinone-8 → Pyruvate + Ubiquinol-8 in the cytoplasm. L-Lactate dehydrogenase (ubiquinone) (EC 1.1.2.3), encoded by Klebsiella_pneumoniae_CHS153__.RAST.CDS.148 or Klebsiella_pneumoniae_CHS153__.RAST.CDS.3080 or Klebsiella_pneumoniae_CHS153__.RAST.CDS.5212. MetaNetX MNXR55668.
- L-lactate + Menaquinone 8 → Menaquinol 8 + Pyruvate in the cytoplasm. L-Lactate dehydrogenase (menaquinone) (EC 1.1.2.3), encoded by Klebsiella_pneumoniae_CHS153__.RAST.CDS.148 or Klebsiella_pneumoniae_CHS153__.RAST.CDS.5212 or Klebsiella_pneumoniae_CHS153__.RAST.CDS.3080. MetaNetX MNXR69304.
- L-malate + Nicotinamide adenine dinucleotide phosphate → Carbon dioxide + Nicotinamide adenine dinucleotide phosphate - reduced + Pyruvate in the cytoplasm. Malic Enzyme (NADP) (EC 1.1.1.40), encoded by Klebsiella_pneumoniae_CHS153__.RAST.CDS.3899. Rhea 18256; KEGG R00216; MetaNetX MNXR101443.
- proton + Oxaloacetate + hydrogenphosphate ⇌ Carbon dioxide + Water + Phosphoenolpyruvate in the cytoplasm. phosphoenolpyruvate carboxylase, reversible (EC 4.1.1.31), encoded by Klebsiella_pneumoniae_CHS153__.RAST.CDS.2230. MetaNetX MNXR4381.
- glycerone + Phosphoenolpyruvate → Dihydroxyacetone phosphate + Pyruvate in the cytoplasm. Dihydroxyacetone phosphotransferase (EC 2.7.1.121), encoded by Klebsiella_pneumoniae_CHS153__.RAST.CDS.4738 or Klebsiella_pneumoniae_CHS153__.RAST.CDS.4738 or Klebsiella_pneumoniae_CHS153__.RAST.CDS.4738 or Klebsiella_pneumoniae_CHS153__.RAST.CDS.4737 or Klebsiella_pneumoniae_CHS153__.RAST.CDS.4738 or Klebsiella_pneumoniae_CHS153__.RAST.CDS.4736. MetaNetX MNXR1539.
- Dihydroxyacetone phosphate → methylglyoxal + hydrogenphosphate in the cytoplasm. Methylglyoxal Synthase (EC 4.2.3.3), encoded by Klebsiella_pneumoniae_CHS153__.RAST.CDS.887. Rhea 17940; KEGG R01016; MetaNetX MNXR101551.
- Reduced glutathione + methylglyoxal → (R)-S-lactoylglutathionate(1-) in the cytoplasm. Lactoylglutathione Lyase (EC 4.4.1.5), encoded by Klebsiella_pneumoniae_CHS153__.RAST.CDS.2926. Rhea 19072; KEGG R02530; MetaNetX MNXR100355.
- Water + (R)-S-lactoylglutathionate(1-) → Reduced glutathione + proton + D-lactate in the cytoplasm. Hydroxyacylglutathione Hydrolase (EC 3.1.2.6), encoded by Klebsiella_pneumoniae_CHS153__.RAST.CDS.5510. Rhea 25248; KEGG R01736; MetaNetX MNXR100353.
- 2 Ferricytochrome c + D-lactate → 2 Ferrocytochrome C + 2 proton + Pyruvate in the cytoplasm. D-Lactate dehydrogenase irreversible (EC 1.1.2.4, 1.1.2.5), encoded by Klebsiella_pneumoniae_CHS153__.RAST.CDS.351 or Klebsiella_pneumoniae_CHS153__.RAST.CDS.3665. MetaNetX MNXR68632.
- D-lactate + Ubiquinone-8 → Pyruvate + Ubiquinol-8 in the cytoplasm. D-lactate dehydrogenase (EC 1.1.2.4), encoded by Klebsiella_pneumoniae_CHS153__.RAST.CDS.3665 or Klebsiella_pneumoniae_CHS153__.RAST.CDS.351. MetaNetX MNXR69308.